# Protein biosynthesis > organelle machinery > translation initiation > initiation factor (IF-2)

Organism: Coffea canephora
Source: MapMan bin assignment (PLAZA 5.0)

Genes assigned to this bin (2):
- Cc05_g10020
- Cc08_g15620

Identifier: 17.7.3.3
Parent bin: Protein biosynthesis > organelle machinery > translation initiation
